S-methyl-5-thio-alpha-D-ribose 1-phosphate degradation III in Minicystis rosea
Subsystem of Minicystis-rosea (paromita98/RECONSTRUCTION-OF-GENOME-SCALE-METABOLIC-MODEL), a genome-scale metabolic model of Minicystis rosea. It holds 6 reactions and 6 genes.

1. O-acetyl-L-homoserine:methanethiol 3-amino-3-carboxypropyltransferase (rxn00453_c0), EC 2.5.1.49
   MTTL + O-Acetyl-L-homoserine -> H+ + L-Methionine + Acetate  (cytosol)
   Genes: NZ_CP016211_1_13110910_13112079

2. O-acetyl-L-homoserine:hydrogen sulfide S-(3-amino-3-carboxypropyl)transferase (rxn00952_c0), EC 2.5.1.49
   O-Acetyl-L-homoserine + H2S -> Acetate + Homocysteine  (cytosol)
   Genes: NZ_CP016211_1_13110910_13112079

3. 5-Methylthio-5-deoxy-D-ribose-1-phosphate ketol-isomerase (rxn03057_c0), EC 5.3.1.23
   methylthioribose-1-phosphate <-> methylthioribulose-1-phosphate  (cytosol)
   Genes: NZ_CP016211_1_249470_250471

4. O3-acetyl-L-serine:thiosulfate 2-amino-2-carboxyethyltransferase (reducing, L-cysteine-forming) (rxn05733_c0), EC 2.5.1.47
   H2S2O3 + O-Acetyl-L-serine + trdrd -> H+ + Acetate + Sulfite + L-Cysteine + trdox  (cytosol)
   Genes: NZ_CP016211_1_13110910_13112079 or NZ_CP016211_1_445820_444930 or NZ_CP016211_1_7557097_7556162 or NZ_CP016211_1_7750677_7749769 or NZ_CP016211_1_9797325_9798239

5. S-methyl-5-thioribose-1-phosphate isomerase (rxn39251_c0), EC 5.3.1.23
   5-Deoxyribose-1-phosphate <-> 5-deoxy-D-ribulose-1-phosphate-c0  (cytosol)
   Genes: NZ_CP016211_1_249470_250471

6. 5-deoxyribulose-1-phosphate aldolase (rxn39252_c0), EC 4.1.2.62
   5-deoxy-D-ribulose-1-phosphate-c0 <-> Acetaldehyde + Glycerone-phosphate  (cytosol)